Organism: Ferrimonas sediminum. Proteins placed by automatic annotation (unreviewed entries).

Sub-pathway: CTP from cytidine
Step 1 of 3: uridine/cytidine kinase (EC 2.7.1.48). Genes: udk (SAMN04488540_11241, A0A1G8VZL8)
  cytidine + ATP = CMP + ADP + H(+) [RHEA:24674]
  uridine + ATP = UMP + ADP + H(+) [RHEA:16825]

Pathway: CTP biosynthesis via salvage pathway (pyrimidine metabolism) in Ferrimonas sediminum.
